A KEGG organism pathway
Organism: Herbaspirillum seropedicae SmR1 (Prokaryotes > Bacteria > Betaproteobacteria > Herbaspirillum)
Projected from a reference pathway through KEGG orthologs, so not all of it need apply to this organism.

Reaction sequence 1:
1) Catechol => cis,cis-Muconate. Catechol + Oxygen <=> cis,cis-Muconate (R00817, EC 1.13.11.1). Catalysed by catechol 1,2-dioxygenase: isoA (Hsero_1307), catA (Hsero_3666).
2) cis,cis-Muconate <=> (S)-5-Oxo-2,5-dihydrofuran-2-acetate (R06989, EC 5.5.1.1). Catalysed by muconate cycloisomerase: catB2 (Hsero_3665), catB2 (Hsero_1306).
3) (S)-5-Oxo-2,5-dihydrofuran-2-acetate <=> 2-Oxo-2,3-dihydrofuran-5-acetate (R06990, EC 5.3.3.4). Catalysed by muconolactone D-isomerase: catC (Hsero_1304).
4) 2-Oxo-2,3-dihydrofuran-5-acetate => 3-Oxoadipate. 2-Oxo-2,3-dihydrofuran-5-acetate + H2O <=> 3-Oxoadipate (R02991, EC 3.1.1.24). Catalysed by 3-oxoadipate enol-lactonase: pcaD (Hsero_3989), catD (Hsero_1303).

Further reactions:
  Cyclohexane-1-carboxylate => trans-4-Hydroxycyclohexanecarboxylate. Cyclohexane-1-carboxylate + 2 Reduced ferredoxin + Oxygen + 2 H+ <=> trans-4-Hydroxycyclohexanecarboxylate + 2 Oxidized ferredoxin + H2O (R13327, EC 1.14.15.40). Catalysed by ferredoxin, 2Fe-2S: fdx (Hsero_2834), fdx (Hsero_2859), fdx (Hsero_3138).
  2-Hydroxy-2,4-pentadienoate => 4-Hydroxy-2-oxopentanoate. 2-Hydroxy-2,4-pentadienoate + H2O <=> 4-Hydroxy-2-oxopentanoate (R02601, EC 4.2.1.80). Catalysed by 2-keto-4-pentenoate hydratase: mhpD (Hsero_3350), mhpD (Hsero_2670).
  Benzene-1,2,4-triol => 3-Hydroxy-cis,cis-muconate. Benzene-1,2,4-triol + Oxygen <=> 3-Hydroxy-cis,cis-muconate (R04061, EC 1.13.11.37). Catalysed by hydroxyquinol 1,2-dioxygenase: Hsero_3722.
  2-Maleylacetate => 3-Oxoadipate. 3-Oxoadipate + NAD+ <=> 2-Maleylacetate + NADH + H+ (R02988, EC 1.3.1.32). Catalysed by maleylacetate reductase: macA (Hsero_3721).
  3-Oxoadipate => 3-Oxoadipyl-CoA. Succinyl-CoA + 3-Oxoadipate <=> Succinate + 3-Oxoadipyl-CoA (R02990, EC 2.8.3.6). Catalysed by 3-oxoadipate CoA-transferase, alpha subunit: pcaI (Hsero_4002); 3-oxoadipate CoA-transferase, beta subunit: pcaJ (Hsero_4001).
  3-Oxoadipyl-CoA => Succinyl-CoA + Acetyl-CoA. Succinyl-CoA + Acetyl-CoA <=> CoA + 3-Oxoadipyl-CoA (R00829, EC 2.3.1.16, 2.3.1.174). Catalysed by acetyl-CoA acyltransferase: phbA (Hsero_0256); 3-oxoadipyl-CoA thiolase: pacF1 (Hsero_4135), pcaF (Hsero_4000).
  2-Maleylacetate => 3-Oxoadipate. 3-Oxoadipate + NADP+ <=> 2-Maleylacetate + NADPH + H+ (R02989, EC 1.3.1.32). Catalysed by maleylacetate reductase: macA.
  3,4-Dihydroxybenzoate => 3-Carboxy-cis,cis-muconate. 3,4-Dihydroxybenzoate + Oxygen <=> 3-Carboxy-cis,cis-muconate (R01631, EC 1.13.11.3). Catalysed by protocatechuate 3,4-dioxygenase, alpha subunit: pcaG (Hsero_3987); protocatechuate 3,4-dioxygenase, beta subunit: pcaH (Hsero_3986).
  3-Carboxy-cis,cis-muconate => 2-Carboxy-2,5-dihydro-5-oxofuran-2-acetate. 2-Carboxy-2,5-dihydro-5-oxofuran-2-acetate <=> 3-Carboxy-cis,cis-muconate (R03307, EC 5.5.1.2). Catalysed by 3-carboxy-cis,cis-muconate cycloisomerase: pcaB (Hsero_3988).
  2-Carboxy-2,5-dihydro-5-oxofuran-2-acetate <=> 2-Oxo-2,3-dihydrofuran-5-acetate. 2-Carboxy-2,5-dihydro-5-oxofuran-2-acetate <=> 2-Oxo-2,3-dihydrofuran-5-acetate + CO2 (R03470, EC 4.1.1.44). Catalysed by 4-carboxymuconolactone decarboxylase: pcaC (Hsero_3519), Hsero_2321.
  Parapyruvate => Pyruvate. Parapyruvate <=> 2 Pyruvate (R00008, EC 4.1.3.17). Catalysed by 4-hydroxy-4-methyl-2-oxoglutarate aldolase: menG (Hsero_4461), menG (Hsero_4454).
  4-Hydroxybenzoate <=> 3,4-Dihydroxybenzoate. 4-Hydroxybenzoate + Oxygen + NADPH + H+ <=> 3,4-Dihydroxybenzoate + NADP+ + H2O (R01298, EC 1.14.13.2). Catalysed by p-hydroxybenzoate 3-monooxygenase: pobB (Hsero_3983).
  4-Hydroxybenzoyl-CoA => 4-Hydroxybenzoate. 4-Hydroxybenzoyl-CoA + H2O <=> 4-Hydroxybenzoate + CoA (R01301, EC 3.1.2.23). Catalysed by 4-hydroxybenzoyl-CoA thioesterase: Hsero_4010.
  3-Hydroxypimeloyl-CoA => 3-Oxopimeloyl-CoA. 3-Hydroxypimeloyl-CoA + NAD+ <=> 3-Oxopimeloyl-CoA + NADH + H+ (R05305, EC 1.1.1.35). Catalysed by 3-hydroxyacyl-CoA dehydrogenase: fadB (Hsero_0255).
  3-Oxopimeloyl-CoA => Glutaryl-CoA. 3-Oxopimeloyl-CoA + CoA <=> Glutaryl-CoA + Acetyl-CoA (R05586, EC 2.3.1.16). Catalysed by acetyl-CoA acyltransferase: phbA.
  Crotonoyl-CoA => (S)-3-Hydroxybutanoyl-CoA. (S)-3-Hydroxybutanoyl-CoA <=> Crotonoyl-CoA + H2O (R03026, EC 4.2.1.17). Catalysed by enoyl-CoA hydratase: Hsero_4136, paaF (Hsero_3886).
  (S)-3-Hydroxybutanoyl-CoA => Acetoacetyl-CoA. (S)-3-Hydroxybutanoyl-CoA + NADP+ <=> Acetoacetyl-CoA + NADPH + H+ (R01976, EC 1.1.1.157). Catalysed by 3-hydroxybutyryl-CoA dehydrogenase: paaH (Hsero_4132).
  Acetoacetyl-CoA => Acetyl-CoA. 2 Acetyl-CoA <=> CoA + Acetoacetyl-CoA (R00238, EC 2.3.1.16, 2.3.1.9). Catalysed by acetyl-CoA C-acetyltransferase: atoB (Hsero_0926), phbA2 (Hsero_0239), paaJ (Hsero_4008), paaJ (Hsero_3820); acetyl-CoA acyltransferase: phbA.
  4-Carboxy-4-hydroxy-2-oxoadipate <=> Oxaloacetate + Pyruvate (R00350, EC 4.1.3.17). Catalysed by 4-hydroxy-4-methyl-2-oxoglutarate aldolase: menG.
  Benzoate => (1R,6S)-1,6-Dihydroxycyclohexa-2,4-diene-1-carboxylate. Benzoate + NADH + H+ + Oxygen <=> (1R,6S)-1,6-Dihydroxycyclohexa-2,4-diene-1-carboxylate + NAD+ (R05621, EC 1.14.12.10). Catalysed by benzoate/toluate 1,2-dioxygenase subunit alpha: cbeA (Hsero_1308); benzoate/toluate 1,2-dioxygenase subunit beta: cbeB (Hsero_1309); benzoate/toluate 1,2-dioxygenase reductase component: cbeC (Hsero_1310).
  (1R,6S)-1,6-Dihydroxycyclohexa-2,4-diene-1-carboxylate => Catechol. (1R,6S)-1,6-Dihydroxycyclohexa-2,4-diene-1-carboxylate + NAD+ <=> Catechol + NADH + CO2 + H+ (R00813, EC 1.3.1.25). Catalysed by dihydroxycyclohexadiene carboxylate dehydrogenase: cbeD (Hsero_1311).
  Benzoate => (1R,6S)-1,6-Dihydroxycyclohexa-2,4-diene-1-carboxylate. Benzoate + NADPH + H+ + Oxygen <=> (1R,6S)-1,6-Dihydroxycyclohexa-2,4-diene-1-carboxylate + NADP+ (R05622, EC 1.14.12.10). Catalysed by benzoate/toluate 1,2-dioxygenase subunit alpha: cbeA; benzoate/toluate 1,2-dioxygenase subunit beta: cbeB; benzoate/toluate 1,2-dioxygenase reductase component: cbeC.

Compounds on the reference map, across all species:
Pyruvate; Acetyl-CoA; Oxaloacetate; Acetaldehyde; Catechol; Succinyl-CoA; Phenol; 4-Hydroxybenzoate; Benzoate; 2,3-Dihydroxybenzoate; 3,4-Dihydroxybenzoate; Acetoacetyl-CoA; Benzoyl-CoA; Glutaryl-CoA; Hydroquinone; 3-Hydroxybenzoate; 2-Hydroxy-2,4-pentadienoate; 2,5-Dihydroxybenzoate; 2-Hydroxymuconate semialdehyde; 3-Oxoadipate; Crotonoyl-CoA; Pimeloyl-CoA; (S)-3-Hydroxybutanoyl-CoA; 3-Carboxy-cis,cis-muconate; 2-Carboxy-2,5-dihydro-5-oxofuran-2-acetate; Benzene; Resorcinol; 2-Maleylacetate; 3-Oxoadipyl-CoA; Glutaconyl-1-CoA; cis,cis-Muconate; 2-Hydroxymuconate; 4-Methoxybenzoate; Benzene-1,2,4-triol; 4-Hydroxybenzoyl-CoA; gamma-Oxalocrotonate; 2-Oxo-2,3-dihydrofuran-5-acetate; 4-Hydroxy-2-oxopentanoate; 2-Pyrone-4,6-dicarboxylate; 3-Hydroxy-cis,cis-muconate; cis-1,2-Dihydrobenzene-1,2-diol; 4-Carboxy-4-hydroxy-2-oxoadipate; (1E,3E)-4-Hydroxybuta-1,3-diene-1,2,4-tricarboxylate; (1E)-4-Oxobut-1-ene-1,2,4-tricarboxylate; 3-Carboxy-2-hydroxymuconate semialdehyde; 4-Carboxy-2-hydroxymuconate semialdehyde; 3-Carboxy-2,5-dihydro-5-oxofuran-2-acetate; 2-Hydroxy-2-hydropyrone-4,6-dicarboxylate; Parapyruvate; 4-Methylene-2-oxoglutarate; (1R,6S)-1,6-Dihydroxycyclohexa-2,4-diene-1-carboxylate; Cyclohexa-1,5-diene-1-carbonyl-CoA; 2-Aminobenzenesulfonate; 3-Sulfocatechol; 3-Hydroxypimeloyl-CoA; 3-Oxopimeloyl-CoA; 6-Carboxyhex-2-enoyl-CoA; 6-Hydroxycyclohex-1-ene-1-carbonyl-CoA; Cyclohexa-2,5-diene-1-carbonyl-CoA; Cyclohexa-1,4-diene-1-carbonyl-CoA; Cyclohex-1-ene-1-carbonyl-CoA; 2-Hydroxycyclohexane-1-carbonyl-CoA; 2-Oxocyclohexane-1-carbonyl-CoA; 6-Oxocyclohex-1-ene-1-carbonyl-CoA; Cyclohexane-1-carboxylate; Cyclohexane-1-carbonyl-CoA; 5-Carboxy-2-pentenoyl-CoA; (S)-5-Oxo-2,5-dihydrofuran-2-acetate; 3,4-Didehydroadipyl-CoA; 3,4-Didehydroadipyl-CoA semialdehyde; 2,3-Epoxy-2,3-dihydrobenzoyl-CoA; 2,6-Dihydroxybenzoate

This pathway is Benzoate degradation - Herbaspirillum seropedicae SmR1.
KEGG pathway hse00362
Class: Metabolism > Xenobiotics biodegradation and metabolism

Modules complete in this genome:
  Benzoate degradation, benzoate => catechol / methylbenzoate => methylcatechol (M00551)
  Catechol ortho-cleavage, catechol => 3-oxoadipate (M00568)
